# Fatty acid elongation - Caretta caretta (Loggerhead turtle)
KEGG pathway ccay00062
Organism: Caretta caretta (Loggerhead turtle) (Eukaryotes > Animals > Reptiles > Testudines)
Genes are placed on KEGG's reference pathway by orthology. The organism may not use every step.
Class: Metabolism > Lipid metabolism

## Fatty acid elongation in mitochondria (module M00085, complete in this genome)
1. Acyl-CoA + Acetyl-CoA => 3-Oxoacyl-CoA. Acyl-CoA + Acetyl-CoA <=> CoA + 3-Oxoacyl-CoA (R00391, EC 2.3.1.16). Catalysed by acetyl-CoA acyltransferase 2: ACAA2 (125637026); acetyl-CoA acyltransferase: HADHB (125634811).
2. 3-Oxoacyl-CoA <=> (3S)-3-Hydroxyacyl-CoA. (3S)-3-Hydroxyacyl-CoA + NAD+ <=> 3-Oxoacyl-CoA + NADH + H+ (R01778, EC 1.1.1.211, 1.1.1.35). Catalysed by 3-hydroxyacyl-CoA dehydrogenase: HADH (125635262); enoyl-CoA hydratase / long-chain 3-hydroxyacyl-CoA dehydrogenase: HADHA (125634808).
3. (3S)-3-Hydroxyacyl-CoA <=> trans-2,3-Dehydroacyl-CoA. (3S)-3-Hydroxyacyl-CoA <=> trans-2,3-Dehydroacyl-CoA + H2O (R02685, EC 4.2.1.17). Catalysed by enoyl-CoA hydratase: ECHS1 (125640519); enoyl-CoA hydratase / long-chain 3-hydroxyacyl-CoA dehydrogenase: HADHA.
4. trans-2,3-Dehydroacyl-CoA => Acyl-CoA. Acyl-CoA + NADP+ <=> trans-2,3-Dehydroacyl-CoA + NADPH + H+ (R07162, EC 1.3.1.38). Catalysed by mitochondrial enoyl-[acyl-carrier protein] reductase / trans-2-enoyl-CoA reductase: MECR (125624600).
5. From the substrate of step 1: Butanoyl-CoA + Acetyl-CoA => 3-Oxohexanoyl-CoA. Acetyl-CoA + Butanoyl-CoA <=> CoA + 3-Oxohexanoyl-CoA (R01177, EC 2.3.1.16). Catalysed by acetyl-CoA acyltransferase 2: ACAA2; acetyl-CoA acyltransferase: HADHB.
6. 3-Oxohexanoyl-CoA <=> (S)-Hydroxyhexanoyl-CoA. (S)-Hydroxyhexanoyl-CoA + NAD+ <=> 3-Oxohexanoyl-CoA + NADH + H+ (R04748, EC 1.1.1.211, 1.1.1.35). Catalysed by 3-hydroxyacyl-CoA dehydrogenase: HADH; enoyl-CoA hydratase / long-chain 3-hydroxyacyl-CoA dehydrogenase: HADHA.
7. (S)-Hydroxyhexanoyl-CoA <=> trans-Hex-2-enoyl-CoA. (S)-Hydroxyhexanoyl-CoA <=> trans-Hex-2-enoyl-CoA + H2O (R04749, EC 4.2.1.17). Catalysed by enoyl-CoA hydratase: ECHS1; enoyl-CoA hydratase / long-chain 3-hydroxyacyl-CoA dehydrogenase: HADHA.
8. trans-Hex-2-enoyl-CoA => Hexanoyl-CoA. trans-Hex-2-enoyl-CoA + NADPH + H+ <=> Hexanoyl-CoA + NADP+ (R06985, EC 1.3.1.38). Catalysed by mitochondrial enoyl-[acyl-carrier protein] reductase / trans-2-enoyl-CoA reductase: MECR.
9. Hexanoyl-CoA + Acetyl-CoA => 3-Oxooctanoyl-CoA. Hexanoyl-CoA + Acetyl-CoA <=> CoA + 3-Oxooctanoyl-CoA (R04747, EC 2.3.1.16). Catalysed by acetyl-CoA acyltransferase 2: ACAA2; acetyl-CoA acyltransferase: HADHB.
10. 3-Oxooctanoyl-CoA <=> (S)-3-Hydroxyoctanoyl-CoA. (S)-3-Hydroxyoctanoyl-CoA + NAD+ <=> 3-Oxooctanoyl-CoA + NADH + H+ (R04745, EC 1.1.1.211, 1.1.1.35). Catalysed by 3-hydroxyacyl-CoA dehydrogenase: HADH; enoyl-CoA hydratase / long-chain 3-hydroxyacyl-CoA dehydrogenase: HADHA.
11. (S)-3-Hydroxyoctanoyl-CoA <=> trans-Oct-2-enoyl-CoA. (S)-3-Hydroxyoctanoyl-CoA <=> trans-Oct-2-enoyl-CoA + H2O (R04746, EC 4.2.1.17). Catalysed by enoyl-CoA hydratase: ECHS1; enoyl-CoA hydratase / long-chain 3-hydroxyacyl-CoA dehydrogenase: HADHA.
12. trans-Oct-2-enoyl-CoA => Octanoyl-CoA. Octanoyl-CoA + NADP+ <=> trans-Oct-2-enoyl-CoA + NADPH + H+ (R03776, EC 1.3.1.38). Catalysed by mitochondrial enoyl-[acyl-carrier protein] reductase / trans-2-enoyl-CoA reductase: MECR.
13. Octanoyl-CoA + Acetyl-CoA => 3-Oxodecanoyl-CoA. Octanoyl-CoA + Acetyl-CoA <=> CoA + 3-Oxodecanoyl-CoA (R03778, EC 2.3.1.16). Catalysed by acetyl-CoA acyltransferase 2: ACAA2; acetyl-CoA acyltransferase: HADHB.
14. 3-Oxodecanoyl-CoA <=> (S)-Hydroxydecanoyl-CoA. (S)-Hydroxydecanoyl-CoA + NAD+ <=> 3-Oxodecanoyl-CoA + NADH + H+ (R04743, EC 1.1.1.211, 1.1.1.35). Catalysed by 3-hydroxyacyl-CoA dehydrogenase: HADH; enoyl-CoA hydratase / long-chain 3-hydroxyacyl-CoA dehydrogenase: HADHA.
15. (S)-Hydroxydecanoyl-CoA <=> trans-Dec-2-enoyl-CoA. (S)-Hydroxydecanoyl-CoA <=> trans-Dec-2-enoyl-CoA + H2O (R04744, EC 4.2.1.17). Catalysed by enoyl-CoA hydratase: ECHS1; enoyl-CoA hydratase / long-chain 3-hydroxyacyl-CoA dehydrogenase: HADHA.
16. trans-Dec-2-enoyl-CoA => Decanoyl-CoA. Decanoyl-CoA + NADP+ <=> trans-Dec-2-enoyl-CoA + NADPH + H+ (R04753, EC 1.3.1.38). Catalysed by mitochondrial enoyl-[acyl-carrier protein] reductase / trans-2-enoyl-CoA reductase: MECR.
17. Decanoyl-CoA + Acetyl-CoA => 3-Oxododecanoyl-CoA. Decanoyl-CoA + Acetyl-CoA <=> CoA + 3-Oxododecanoyl-CoA (R04742, EC 2.3.1.16). Catalysed by acetyl-CoA acyltransferase 2: ACAA2; acetyl-CoA acyltransferase: HADHB.
18. 3-Oxododecanoyl-CoA <=> (S)-3-Hydroxydodecanoyl-CoA. (S)-3-Hydroxydodecanoyl-CoA + NAD+ <=> 3-Oxododecanoyl-CoA + NADH + H+ (R04741, EC 1.1.1.211, 1.1.1.35). Catalysed by 3-hydroxyacyl-CoA dehydrogenase: HADH; enoyl-CoA hydratase / long-chain 3-hydroxyacyl-CoA dehydrogenase: HADHA.
19. (S)-3-Hydroxydodecanoyl-CoA <=> 2-trans-Dodecenoyl-CoA. (S)-3-Hydroxydodecanoyl-CoA <=> 2-trans-Dodecenoyl-CoA + H2O (R04170, EC 4.2.1.17). Catalysed by enoyl-CoA hydratase: ECHS1; enoyl-CoA hydratase / long-chain 3-hydroxyacyl-CoA dehydrogenase: HADHA.
20. 2-trans-Dodecenoyl-CoA => Lauroyl-CoA. Lauroyl-CoA + NADP+ <=> 2-trans-Dodecenoyl-CoA + NADPH + H+ (R03856, EC 1.3.1.38). Catalysed by mitochondrial enoyl-[acyl-carrier protein] reductase / trans-2-enoyl-CoA reductase: MECR.
21. Lauroyl-CoA + Acetyl-CoA => 3-Oxotetradecanoyl-CoA. Lauroyl-CoA + Acetyl-CoA <=> CoA + 3-Oxotetradecanoyl-CoA (R03858, EC 2.3.1.16). Catalysed by acetyl-CoA acyltransferase 2: ACAA2; acetyl-CoA acyltransferase: HADHB.
22. 3-Oxotetradecanoyl-CoA <=> (S)-3-Hydroxytetradecanoyl-CoA. (S)-3-Hydroxytetradecanoyl-CoA + NAD+ <=> 3-Oxotetradecanoyl-CoA + NADH (R04739, EC 1.1.1.211, 1.1.1.35). Catalysed by 3-hydroxyacyl-CoA dehydrogenase: HADH; enoyl-CoA hydratase / long-chain 3-hydroxyacyl-CoA dehydrogenase: HADHA.
23. (S)-3-Hydroxytetradecanoyl-CoA <=> trans-Tetradec-2-enoyl-CoA. (S)-3-Hydroxytetradecanoyl-CoA <=> trans-Tetradec-2-enoyl-CoA + H2O (R04740, EC 4.2.1.17). Catalysed by enoyl-CoA hydratase: ECHS1; enoyl-CoA hydratase / long-chain 3-hydroxyacyl-CoA dehydrogenase: HADHA.
24. trans-Tetradec-2-enoyl-CoA => Tetradecanoyl-CoA. Tetradecanoyl-CoA + NADP+ <=> trans-Tetradec-2-enoyl-CoA + NADPH + H+ (R03989, EC 1.3.1.38). Catalysed by mitochondrial enoyl-[acyl-carrier protein] reductase / trans-2-enoyl-CoA reductase: MECR.
25. Tetradecanoyl-CoA + Acetyl-CoA => 3-Oxopalmitoyl-CoA. Tetradecanoyl-CoA + Acetyl-CoA <=> CoA + 3-Oxopalmitoyl-CoA (R03991, EC 2.3.1.16). Catalysed by acetyl-CoA acyltransferase 2: ACAA2; acetyl-CoA acyltransferase: HADHB.
26. 3-Oxopalmitoyl-CoA <=> (S)-3-Hydroxyhexadecanoyl-CoA. (S)-3-Hydroxyhexadecanoyl-CoA + NAD+ <=> 3-Oxopalmitoyl-CoA + NADH + H+ (R04737, EC 1.1.1.211, 1.1.1.35). Catalysed by 3-hydroxyacyl-CoA dehydrogenase: HADH; enoyl-CoA hydratase / long-chain 3-hydroxyacyl-CoA dehydrogenase: HADHA.
27. (S)-3-Hydroxyhexadecanoyl-CoA <=> trans-Hexadec-2-enoyl-CoA. (S)-3-Hydroxyhexadecanoyl-CoA <=> trans-Hexadec-2-enoyl-CoA + H2O (R04738, EC 4.2.1.17). Catalysed by enoyl-CoA hydratase: ECHS1; enoyl-CoA hydratase / long-chain 3-hydroxyacyl-CoA dehydrogenase: HADHA.
28. trans-Hexadec-2-enoyl-CoA => Palmitoyl-CoA. Palmitoyl-CoA + NADP+ <=> trans-Hexadec-2-enoyl-CoA + NADPH + H+ (R01278, EC 1.3.1.38). Catalysed by mitochondrial enoyl-[acyl-carrier protein] reductase / trans-2-enoyl-CoA reductase: MECR.

## Further reactions
* Palmitoyl-CoA => Hexadecanoic acid. Palmitoyl-CoA + H2O <=> CoA + Hexadecanoic acid (R01274, EC 3.1.2.2, 3.1.2.22). Catalysed by acyl-coenzyme A thioesterase 1/2/4: 125638868, 125638869, 125639123; palmitoyl-protein thioesterase: PPT2 (125621140), PPT1 (125624661); acyl-coenzyme A thioesterase 7: ACOT7 (125624359).
* Malonyl-CoA + Very-long-chain acyl-CoA => Very-long-chain 3-oxoacyl-CoA. Very-long-chain acyl-CoA + Malonyl-CoA <=> Very-long-chain 3-oxoacyl-CoA + CO2 + CoA (R10825, EC 2.3.1.199). Catalysed by elongation of very long chain fatty acids protein 6: ELOVL6 (125635273), ELOVL3 (125640117); elongation of very long chain fatty acids protein 2: ELOVL2 (125632131); elongation of very long chain fatty acids protein 5: ELOVL5 (125634475); elongation of very long chain fatty acids protein 1: ELOVL1 (125641910); elongation of very long chain fatty acids protein 4: 125630340, ELOVL4 (125634435); elongation of very long chain fatty acids protein 7: ELOVL7 (125637163).
* Very-long-chain 3-oxoacyl-CoA => Very-long-chain (3R)-3-hydroxyacyl-CoA. Very-long-chain (3R)-3-hydroxyacyl-CoA + NADP+ <=> Very-long-chain 3-oxoacyl-CoA + NADPH + H+ (R10826, EC 1.1.1.330). Catalysed by 17beta-estradiol 17-dehydrogenase / very-long-chain 3-oxoacyl-CoA reductase: 125629095, HSD17B12 (125637644).
* Very-long-chain (3R)-3-hydroxyacyl-CoA => Very-long-chain trans-2,3-dehydroacyl-CoA. Very-long-chain (3R)-3-hydroxyacyl-CoA <=> Very-long-chain trans-2,3-dehydroacyl-CoA + H2O (R10827, EC 4.2.1.134). Catalysed by very-long-chain (3R)-3-hydroxyacyl-CoA dehydratase: HACD1 (125631382), HACD4 (125636392), HACD3 (125643663), HACD2 (125644709).
* Very-long-chain trans-2,3-dehydroacyl-CoA => Long-chain acyl-CoA. Very-long-chain acyl-CoA + NADP+ <=> Very-long-chain trans-2,3-dehydroacyl-CoA + NADPH + H+ (R10828, EC 1.3.1.93). Catalysed by very-long-chain enoyl-CoA reductase: TECR (125627521), 125641778.
* Long-chain acyl-CoA => Long-chain fatty acid. Long-chain acyl-CoA + H2O <=> Long-chain fatty acid + CoA (R09450, EC 3.1.2.2). Catalysed by acyl-coenzyme A thioesterase 1/2/4: 125638868, 125638869, 125639123; acyl-coenzyme A thioesterase THEM4: 125625840; acyl-coenzyme A thioesterase 7: ACOT7; acyl-coenzyme A thioesterase MBLAC2: MBLAC2 (125637014).

## Modules complete in this genome
* Fatty acid elongation in endoplasmic reticulum (M00415)
* Fatty acid elongation in mitochondria (M00085)
